PlantSEED subsystem: Tyrosine and phenylalanine metabolism

Organism: Chlamydomonas reinhardtii. PlantSEED functional roles with their genes and reactions; genes were assigned by protein similarity to curated Arabidopsis enzymes.

Aspartate aminotransferase (EC 2.6.1.1)
  genes: Cre09.g387726.t1.1, Cre06.g257950.t1.2, Cre02.g097900.t1.2, Cre02.g147302.t1.1
  2-Oxoglutarate + L-Tyrosine <=> L-Glutamate + p-hydroxyphenylpyruvate
  2-Oxoglutarate + L-Phenylalanine <=> L-Glutamate + Phenylpyruvate
  2-Oxoglutarate + L-Aspartate <=> L-Glutamate + Oxaloacetate
Histidinol-phosphate aminotransferase (EC 2.6.1.9)
  genes: Cre16.g672385.t1.1
  2-Oxoglutarate + L-histidinol-phosphate <=> L-Glutamate + imidazole acetol-phosphate
  2-Oxoglutarate + L-Tyrosine <=> L-Glutamate + p-hydroxyphenylpyruvate
Glutamate--prephenate aminotransferase (EC 2.6.1.79)
  genes: Cre02.g147302.t1.1
  2-Oxoglutarate + Pretyrosine <=> L-Glutamate + Prephenate
Prephenate dehydratase (EC 4.2.1.51)
  genes: Cre06.g261800.t1.2
  H+ + Prephenate => H2O + CO2 + Phenylpyruvate
Arogenate dehydratase (EC 4.2.1.91)
  genes: Cre06.g261800.t1.2
  H+ + Pretyrosine => H2O + CO2 + L-Phenylalanine
Arogenate dehydrogenase (EC 1.3.1.78)
  genes: Cre06.g278350.t1.1
  NADP + Pretyrosine => NADPH + CO2 + L-Tyrosine
Chorismate mutase III (EC 5.4.99.5)
  genes: Cre03.g155200.t1.1
  Chorismate => Prephenate

Class: Amino acids

MetaCyc pathways covered: L-tyrosine biosynthesis II; L-phenylalanine biosynthesis II; L-tyrosine biosynthesis I